superpathway of purine nucleotides de novo biosynthesis I

Organism: Ruegeria pomeroyi DSS-3
Source: RPOM246200Cyc 24.0 (computationally predicted pathway/genome database)

Identifier: PWY-841
Synonyms: purine biosynthesis 2
Pathway class: Purine Nucleotide De Novo Biosynthesis
Sub-pathways: guanosine deoxyribonucleotides de novo biosynthesis I; guanosine ribonucleotides de novo biosynthesis; adenosine ribonucleotides de novo biosynthesis; adenosine deoxyribonucleotides de novo biosynthesis; inosine-5'-phosphate biosynthesis II; 5-aminoimidazole ribonucleotide biosynthesis I
Linked pathways: L-aspartate -> L-aspartate biosynthesis; glycine -> glycine biosynthesis I
Evidence: computational

Reactions in order:
[5-aminoimidazole ribonucleotide biosynthesis I]
1. 5-phospho-α-D-ribose 1-diphosphate + L-glutamine + H2O => 5-phospho-β-D-ribosylamine + diphosphate + L-glutamate (EC 2.4.2.14; PRPPAMIDOTRANS-RXN)
   enzyme: amidophosphoribosyltransferase, encoded by SPO_RS13580
2. 5-phospho-β-D-ribosylamine + ATP + glycine => H+ + ADP + phosphate + N1-(5-phospho-β-D-ribosyl)glycinamide (EC 6.3.4.13; GLYRIBONUCSYN-RXN)
   enzyme: phosphoribosylamine--glycine ligase, encoded by SPO_RS06855
3. an N10-formyltetrahydrofolate + N1-(5-phospho-β-D-ribosyl)glycinamide => a tetrahydrofolate + N2-formyl-N1-(5-phospho-β-D-ribosyl)glycinamide + H+ (EC 2.1.2.2; GART-RXN)
   enzyme: phosphoribosylglycinamide formyltransferase, encoded by SPO_RS10990
4. ATP + N2-formyl-N1-(5-phospho-β-D-ribosyl)glycinamide + L-glutamine + H2O => H+ + L-glutamate + ADP + phosphate + 2-(formamido)-N1-(5-phospho-β-D-ribosyl)acetamidine (EC 6.3.5.3; FGAMSYN-RXN)
   enzyme: phosphoribosylformylglycinamidine synthase subunit PurQ, encoded by SPO_RS09605
   enzyme: phosphoribosylformylglycinamidine synthase subunit PurS, encoded by SPO_RS09595
   enzyme: phosphoribosylformylglycinamidine synthase subunit PurL, encoded by SPO_RS09505
5. ATP + 2-(formamido)-N1-(5-phospho-β-D-ribosyl)acetamidine => H+ + ADP + phosphate + 5-amino-1-(5-phospho-β-D-ribosyl)imidazole (EC 6.3.3.1; AIRS-RXN)
   enzyme: phosphoribosylformylglycinamidine cyclo-ligase, encoded by SPO_RS10995
[inosine-5'-phosphate biosynthesis II]
6. 5-amino-1-(5-phospho-β-D-ribosyl)imidazole + CO2 => 5-amino-1-(5-phospho-D-ribosyl)imidazole-4-carboxylate + 2 H+ (EC 4.1.1.21; AIRCARBOXY-RXN)
   enzyme: 5-(carboxyamino)imidazole ribonucleotide synthase, encoded by SPO_RS04495
   enzyme: 5-(carboxyamino)imidazole ribonucleotide mutase, encoded by SPO_RS04500
7. ATP + 5-amino-1-(5-phospho-D-ribosyl)imidazole-4-carboxylate + L-aspartate => H+ + ADP + phosphate + 5'-phosphoribosyl-4-(N-succinocarboxamide)-5-aminoimidazole (EC 6.3.2.6; SAICARSYN-RXN)
   enzyme: phosphoribosylaminoimidazolesuccinocarboxamide synthase, encoded by SPO_RS09590
8. 5'-phosphoribosyl-4-(N-succinocarboxamide)-5-aminoimidazole => fumarate + 5-amino-1-(5-phospho-D-ribosyl)imidazole-4-carboxamide (EC 4.3.2.2; AICARSYN-RXN)
   enzyme: adenylosuccinate lyase, encoded by SPO_RS11685
9. an N10-formyltetrahydrofolate + 5-amino-1-(5-phospho-D-ribosyl)imidazole-4-carboxamide => a tetrahydrofolate + 5-formamido-1-(5-phospho-D-ribosyl)-imidazole-4-carboxamide (EC 2.1.2.3; AICARTRANSFORM-RXN)
   enzyme: bifunctional phosphoribosylaminoimidazolecarboxamide formyltransferase/inosine monophosphate cyclohydrolase, encoded by SPO_RS17090
10. 5-formamido-1-(5-phospho-D-ribosyl)-imidazole-4-carboxamide => IMP + H2O (EC 3.5.4.10; IMPCYCLOHYDROLASE-RXN)
   enzyme: bifunctional phosphoribosylaminoimidazolecarboxamide formyltransferase/inosine monophosphate cyclohydrolase, encoded by SPO_RS17090
[guanosine ribonucleotides de novo biosynthesis]
11. IMP + H2O + NAD+ <=> XMP + NADH + H+ (EC 1.1.1.205; IMP-DEHYDROG-RXN)
   enzyme: inosine-5-monophosphate dehydrogenase, encoded by SPO_RS11160
   enzyme: IMP dehydrogenase, encoded by SPO_RS10345
12. XMP + H2O + L-glutamine + ATP => 2 H+ + L-glutamate + GMP + diphosphate + AMP (EC 6.3.5.2; GMP-SYN-GLUT-RXN)
   enzyme: GMP synthase (glutamine-hydrolyzing), encoded by SPO_RS10695
   enzyme: glutamine amidotransferase, encoded by SPO_RS05435
13. ATP + GMP => ADP + GDP (EC 2.7.4.8; GUANYL-KIN-RXN)
   enzyme: guanylate kinase, encoded by SPO_RS09875
14. GDP + ATP => GTP + ADP (EC 2.7.4.6; GDPKIN-RXN)
   enzyme: nucleoside-diphosphate kinase, encoded by SPO_RS12415
[guanosine deoxyribonucleotides de novo biosynthesis I]
15. GDP + a reduced thioredoxin => dGDP + an oxidized thioredoxin + H2O (EC 1.17.4.1; GDPREDUCT-RXN)
   enzyme: ribonucleotide-diphosphate reductase subunit alpha, encoded by SPO_RS10830
16. dGDP + ATP => dGTP + ADP (EC 2.7.4.6; DGDPKIN-RXN)
   enzyme: nucleoside-diphosphate kinase, encoded by SPO_RS12415
[adenosine ribonucleotides de novo biosynthesis]
17. L-aspartate + IMP + GTP => 2 H+ + adenylosuccinate + phosphate + GDP (EC 6.3.4.4; ADENYLOSUCCINATE-SYNTHASE-RXN)
   enzyme: adenylosuccinate synthetase, encoded by SPO_RS06720
18. adenylosuccinate => fumarate + AMP (EC 4.3.2.2; AMPSYN-RXN)
   enzyme: adenylosuccinate lyase, encoded by SPO_RS11685
19. ATP + AMP => 2 ADP (EC 2.7.4.3; ADENYL-KIN-RXN)
   enzyme: adenylate kinase, encoded by SPO_RS09220, SPO_RS02560
20. ADP [in] + phosphate [in] + 4 H+ [out] <=> ATP [in] + H2O [in] + 3 H+ [in] (EC 3.6.3.14; ATPSYN-RXN)
   enzyme: ATP synthase subunit beta, encoded by SPO_RS04570, SPO_RS16020
   enzyme: ATP synthase subunit alpha, encoded by SPO_RS16030
   enzyme: ATP synthase subunit B, encoded by SPO_RS16375
   enzyme: F0F1 ATP synthase subunit A, encoded by SPO_RS16390
   enzyme: ATP synthase subunit C, encoded by SPO_RS16385
   enzyme: ATP synthase, encoded by fliI (SPO_RS00935), SPO_RS16010
   enzyme: F0F1 ATP synthase subunit B', encoded by SPO_RS16380
   enzyme: ATP synthase epsilon chain, encoded by SPO_RS16015
   enzyme: ATP synthase subunit gamma, encoded by SPO_RS16025
   enzyme: ATP synthase F0 subunit I, encoded by SPO_RS16395
   enzyme: ATP synthase subunit delta, encoded by SPO_RS16035
[adenosine deoxyribonucleotides de novo biosynthesis]
21. ADP + a reduced thioredoxin => dADP + an oxidized thioredoxin + H2O (EC 1.17.4.1; ADPREDUCT-RXN)
   enzyme: ribonucleotide-diphosphate reductase subunit alpha, encoded by SPO_RS10830
22. dADP + ATP => dATP + ADP (EC 2.7.4.6; DADPKIN-RXN)
   enzyme: nucleoside-diphosphate kinase, encoded by SPO_RS12415

Genes (36): SPO_RS13580, SPO_RS06855, SPO_RS10990, SPO_RS09605, SPO_RS09595, SPO_RS09505, SPO_RS10995, SPO_RS04495, SPO_RS04500, SPO_RS09590, SPO_RS11685, SPO_RS17090, SPO_RS11160, SPO_RS10345, SPO_RS10695, SPO_RS05435, SPO_RS09875, SPO_RS12415, SPO_RS10830, SPO_RS06720, SPO_RS09220, SPO_RS02560, SPO_RS04570, SPO_RS16030, SPO_RS16375, SPO_RS16390, SPO_RS16385, fliI, SPO_RS16380, SPO_RS16010, SPO_RS16015, SPO_RS16020, SPO_RS16025, SPO_RS16395, SPO_RS16035, SPO_RS16180
